Adenosylcobalamin biosynthesis in Brumimicrobium salinarum

Class: Cofactor biosynthesis. Proteins placed by automatic annotation (unreviewed entries).

Sub-pathway: adenosylcobalamin from cob(II)yrinate a,c-diamide
Step 2 of 7: corrinoid adenosyltransferase (EC 2.5.1.17). Genes: CW751_12510 (A0A2I0R0I5)
  2 cob(II)yrinate a,c diamide + reduced [electron-transfer flavoprotein] + 2 ATP = 2 adenosylcob(III)yrinate a,c-diamide + 2 triphosphate + oxidized [electron-transfer flavoprotein] + 3 H(+) [RHEA:11528]
  2 cob(II)alamin + reduced [electron-transfer flavoprotein] + 2 ATP = 2 adenosylcob(III)alamin + 2 triphosphate + oxidized [electron-transfer flavoprotein] + 3 H(+) [RHEA:28671]
